Organism: Halalkalibacillus sediminis. Proteins placed by automatic annotation (unreviewed entries).

Member. Genes: hypF (CEY16_12565, A0A2I0QRL8)
  C-terminal L-cysteinyl-[HypE protein] + carbamoyl phosphate + ATP + H2O = C-terminal S-carboxamide-L-cysteinyl-[HypE protein] + AMP + phosphate + diphosphate + H(+) [RHEA:55636]

Pathway: [NiFe] hydrogenase maturation (protein modification) in Halalkalibacillus sediminis.
